MapMan bin: Protein biosynthesis > organelle machinery > mitochondrial ribosome > large ribosomal subunit proteome > component mtRPL1
Species: Helianthus annuus
Database: MapMan bin assignment (PLAZA 5.0)
Identifier: 17.7.1.1.1
Parent bin: Protein biosynthesis > organelle machinery > mitochondrial ribosome > large ribosomal subunit proteome

Genes assigned to this bin (1):
- HanXRQChr09g0260281
